EMBL GEMs Microbacterium hominis NBRC 15708: Tyrosine, Tryptophan, and Phenylalanine Metabolism
Organism: Microbacterium hominis NBRC 15708
21 reactions and 22 genes.
The model file names no subsystems; reactions are grouped by the subsystem or pathway that their identifiers have in BiGG, VMH, KEGG or MetaCyc, so a group may be only a fragment of its pathway.

- D-Erythrose 4-phosphate + H2O + Phosphoenolpyruvate -> 2-Dehydro-3-deoxy-D-arabino-heptonate 7-phosphate + Phosphate in the cytosol. 3-deoxy-D-arabino-heptulosonate 7-phosphate synthetase (EC 2.5.1.54), encoded by WP_061781705.1.
- 2-Dehydro-3-deoxy-D-arabino-heptonate 7-phosphate -> 3-Dehydroquinate + Phosphate in the cytosol. 3-dehydroquinate synthase (EC 4.2.3.4), encoded by WP_060958596.1.
- 3-Dehydroquinate -> 3-Dehydroshikimate + H2O in the cytosol. 3-dehydroquinate dehydratase, irreversible (EC 4.2.1.10), encoded by WP_060958602.1 or WP_060959801.1.
- 3-Dehydroshikimate + H+ + NADPH <-> NADP+ + Shikimate in the cytosol. Shikimate dehydrogenase (EC 1.1.1.282), encoded by WP_060958599.1 or WP_060959864.1 or WP_082808019.1.
- ATP + Shikimate -> ADP + H+ + Shikimate 5-phosphate in the cytosol. Shikimate kinase (EC 2.7.1.71), encoded by WP_060958595.1.
- Phosphoenolpyruvate + Shikimate 5-phosphate <-> 5-O-(1-Carboxyvinyl)-3-phosphoshikimate + Phosphate in the cytosol. 3-phosphoshikimate 1-carboxyvinyltransferase (EC 2.5.1.19), encoded by WP_061782073.1.
- 5-O-(1-Carboxyvinyl)-3-phosphoshikimate -> Chorismate + Phosphate in the cytosol. Chorismate synthase (EC 4.2.3.5), encoded by WP_060958594.1.
- Chorismate + L-Glutamine -> Anthranilate + L-Glutamate + H+ + Pyruvate in the cytosol. Anthranilate synthase (EC 4.1.3.27), encoded by WP_061781962.1.
- Anthranilate + 5-Phospho-alpha-D-ribose 1-diphosphate -> Diphosphate + N-(5-Phospho-D-ribosyl)anthranilate in the cytosol. Anthranilate phosphoribosyltransferase (EC 2.4.2.18), encoded by WP_060958723.1.
- N-(5-Phospho-D-ribosyl)anthranilate -> 1-(2-Carboxyphenylamino)-1-deoxy-D-ribulose 5-phosphate in the cytosol. Phosphoribosylanthranilate isomerase (irreversible) (EC 5.3.1.24), encoded by WP_060959504.1.
- 1-(2-Carboxyphenylamino)-1-deoxy-D-ribulose 5-phosphate + H+ -> C'-(3-Indolyl)-glycerol 3-phosphate + CO2 + H2O in the cytosol. Indole-3-glycerol-phosphate synthase (EC 4.1.1.48), encoded by WP_060958625.1.
- C'-(3-Indolyl)-glycerol 3-phosphate + L-Serine -> Glyceraldehyde 3-phosphate + H2O + L-Tryptophan in the cytosol. Tryptophan synthase (indoleglycerol phosphate) (EC 4.2.1.20), encoded by WP_060958626.1 and WP_060958627.1.
- C'-(3-Indolyl)-glycerol 3-phosphate -> Glyceraldehyde 3-phosphate + Indole in the cytosol. Tryptophan synthase (indoleglycerol phosphate) (EC 4.2.1.20), encoded by WP_060958626.1 and WP_060958627.1.
- Indole + L-Serine -> H2O + L-Tryptophan in the cytosol. Tryptophan synthase (indole) (EC 4.2.1.20), encoded by WP_060958626.1 and WP_060958627.1.
- 2-Oxoglutarate + L-Phenylalanine <-> L-Glutamate + Phenylpyruvate in the cytosol. Phenylalanine transaminase (EC 2.6.1.9), encoded by WP_060960155.1 or WP_060960383.1 or WP_061782401.1.
- 2-Oxoglutarate + L-Tyrosine <-> 3-(4-Hydroxyphenyl)pyruvate + L-Glutamate in the cytosol. Tyrosine transaminase (EC 2.6.1.1, 2.6.1.5, 2.6.1.57), encoded by WP_060960155.1 or WP_060960383.1 or WP_061782401.1.
- CoA + Phenylpyruvate + Ferredoxin (oxidized form 4:2) <-> CO2 + H+ + Phenylacetyl-CoA + Ferredoxin (reduced form 4:2) in the cytosol. Indolepyruvate ferredoxin oxidoreductase (phenylpyvurate), no gene assigned.
- Chorismate -> Prephenate in the cytosol. Chorismate mutase (EC 5.4.99.5), encoded by WP_060959651.1.
- NAD+ + Prephenate -> 3-(4-Hydroxyphenyl)pyruvate + CO2 + NADH in the cytosol. Prephenate dehydrogenase (EC 1.3.1.12), encoded by WP_060959651.1 or WP_061782524.1.
- H+ + Prephenate -> CO2 + H2O + Phenylpyruvate in the cytosol. Prephenate dehydratase (EC 4.2.1.91), encoded by WP_060958986.1.
- NAD+ + Quinate <-> 3-Dehydroquinate + 2 H+ + NADH in the cytosol. Quinate dehydrogenase (EC 1.1.1.282), encoded by WP_060959864.1.